Gut microbiome atlas model msp_0541: Butanoate metabolism
Organism: unclassified Clostridiales 5 (metagenomic species pangenome msp_0541)
10 reactions.
The model file names no subsystems; reactions are grouped by the subsystem or pathway that their identifiers have in BiGG, VMH, KEGG or MetaCyc, so a group may be only a fragment of its pathway.

1. Butanoyl-CoA:orthophosphate butanoyltransferase, EC 2.3.1.19
   Phosphate + H+ + Butyryl-CoA <=> CoA + Butanoylphosphate  (cytosol)

2. ATP:butyrate 1-phosphotransferase, EC 2.7.2.7
   ADP + Butanoylphosphate => ATP + H+ + Butyrate  (cytosol)

3. 4-Hydroxybutanoate:NAD+ oxidoreductase, EC 1.1.1.61
   NADH + H+ + 4-Oxobutanoate => NAD + 4-Hydroxybutanoate  (cytosol)

4. acetyl-CoA: 4-hydroxybutanoate CoA transferase, EC 2.8.3.-
   Acetyl-CoA + 4-Hydroxybutanoate <=> Acetate + 4-Hydroxybutyryl-CoA  (cytosol)

5. Butanoyl-CoA:acetate CoA-transferase, EC 2.8.3.8
   Acetate + Butyryl-CoA => Acetyl-CoA + Butyrate  (cytosol)

6. 4-hydroxybutyryl-CoA dehydratase, EC 4.2.1.120
   4-Hydroxybutyryl-CoA <=> H2O + 3-Butenoyl-CoA  (cytosol)

7. Vinylacetyl-CoA delta3-delta2-isomerase, EC 5.3.3.3
   3-Butenoyl-CoA <=> Crotonyl-CoA  (cytosol)

8. Acetoin:NAD+ oxidoreductase, EC 1.1.1.5, 1.1.1.4
   NADH + H+ + DTYL => NAD + ACTN  (cytosol)

9. (S,S)-Butane-2,3-diol:NAD+ oxidoreductase, EC 1.1.1.76
   NADH + H+ + ACTN => NAD + (S,S)-2,3-Butanediol  (cytosol)

10. (R,R)-Butane-2,3-diol:NAD+ oxidoreductase, EC 1.1.1.4
   NAD + BDOH <=> NADH + H+ + ACTN  (cytosol)